Organism: Acanthochromis polyacanthus. Proteins placed by automatic annotation (unreviewed entries).

Member: long-chain-acyl-CoA dehydrogenase (EC 1.3.8.8). Genes: ENSAPOG00000012022.1 (A0A3Q1EWW0)
  hexanoyl-CoA + oxidized [electron-transfer flavoprotein] + H(+) = (2E)-hexenoyl-CoA + reduced [electron-transfer flavoprotein] [RHEA:43464]
  oxidized [electron-transfer flavoprotein] + hexadecanoyl-CoA + H(+) = (2E)-hexadecenoyl-CoA + reduced [electron-transfer flavoprotein] [RHEA:43448]
  tetradecanoyl-CoA + oxidized [electron-transfer flavoprotein] + H(+) = (2E)-tetradecenoyl-CoA + reduced [electron-transfer flavoprotein] [RHEA:47316]
  dodecanoyl-CoA + oxidized [electron-transfer flavoprotein] + H(+) = (2E)-dodecenoyl-CoA + reduced [electron-transfer flavoprotein] [RHEA:47296]
  decanoyl-CoA + oxidized [electron-transfer flavoprotein] + H(+) = (2E)-decenoyl-CoA + reduced [electron-transfer flavoprotein] [RHEA:48176]
  octanoyl-CoA + oxidized [electron-transfer flavoprotein] + H(+) = (2E)-octenoyl-CoA + reduced [electron-transfer flavoprotein] [RHEA:48180]
  oxidized [electron-transfer flavoprotein] + (9Z)-octadecenoyl-CoA + H(+) = (2E,9Z)-octadecadienoyl-CoA + reduced [electron-transfer flavoprotein] [RHEA:47300]
  eicosanoyl-CoA + oxidized [electron-transfer flavoprotein] + H(+) = (2E)-eicosenoyl-CoA + reduced [electron-transfer flavoprotein] [RHEA:47236]
  octadecanoyl-CoA + oxidized [electron-transfer flavoprotein] + H(+) = (2E)-octadecenoyl-CoA + reduced [electron-transfer flavoprotein] [RHEA:47240]
  a long-chain 2,3-saturated fatty acyl-CoA + oxidized [electron-transfer flavoprotein] + H(+) = a long-chain (2E)-enoyl-CoA + reduced [electron-transfer flavoprotein] [RHEA:17721]
  (5Z)-tetradecenoyl-CoA + oxidized [electron-transfer flavoprotein] + H(+) = (2E,5Z)-tetradecadienoyl-CoA + reduced [electron-transfer flavoprotein] [RHEA:47448]
  docosanoyl-CoA + oxidized [electron-transfer flavoprotein] + H(+) = (2E)-docosenoyl-CoA + reduced [electron-transfer flavoprotein] [RHEA:47228]
  tetracosanoyl-CoA + oxidized [electron-transfer flavoprotein] + H(+) = (2E)-tetracosenoyl-CoA + reduced [electron-transfer flavoprotein] [RHEA:47232]
Member: medium-chain acyl-CoA dehydrogenase (EC 1.3.8.7). Genes: ENSAPOG00000023112.1 (A0A3Q1GUG4)
  hexanoyl-CoA + oxidized [electron-transfer flavoprotein] + H(+) = (2E)-hexenoyl-CoA + reduced [electron-transfer flavoprotein] [RHEA:43464]
  tetradecanoyl-CoA + oxidized [electron-transfer flavoprotein] + H(+) = (2E)-tetradecenoyl-CoA + reduced [electron-transfer flavoprotein] [RHEA:47316]
  oxidized [electron-transfer flavoprotein] + hexadecanoyl-CoA + H(+) = (2E)-hexadecenoyl-CoA + reduced [electron-transfer flavoprotein] [RHEA:43448]
  dodecanoyl-CoA + oxidized [electron-transfer flavoprotein] + H(+) = (2E)-dodecenoyl-CoA + reduced [electron-transfer flavoprotein] [RHEA:47296]
  a medium-chain 2,3-saturated fatty acyl-CoA + oxidized [electron-transfer flavoprotein] + H(+) = a medium-chain (2E)-enoyl-CoA + reduced [electron-transfer flavoprotein] [RHEA:14477]
  pentanoyl-CoA + oxidized [electron-transfer flavoprotein] + H(+) = (2E)-pentenoyl-CoA + reduced [electron-transfer flavoprotein] [RHEA:43456]
  decanoyl-CoA + oxidized [electron-transfer flavoprotein] + H(+) = (2E)-decenoyl-CoA + reduced [electron-transfer flavoprotein] [RHEA:48176]
  octanoyl-CoA + oxidized [electron-transfer flavoprotein] + H(+) = (2E)-octenoyl-CoA + reduced [electron-transfer flavoprotein] [RHEA:48180]

Pathway: mitochondrial fatty acid beta-oxidation (lipid metabolism) in Acanthochromis polyacanthus.
